PpGpp biosynthesis in Microterricola viridarii

Class: Purine metabolism. Proteins placed by automatic annotation (unreviewed entries).

Sub-pathway: ppGpp from GTP
Step 1 of 2: GTP diphosphokinase (EC 2.7.6.5). Genes: AWU67_05130 (A0A109QYJ3), SAMN04489834_1878 (A0A1H1TYS0)
  GTP + ATP = guanosine 3'-diphosphate 5'-triphosphate + AMP [RHEA:22088]
